L-isoleucine biosynthesis in Actinopolymorpha singaporensis

Class: Amino-acid biosynthesis. Proteins placed by automatic annotation (unreviewed entries).

Sub-pathway: 2-oxobutanoate from pyruvate
Step 1 of 3: (R)-citramalate synthase (EC 2.3.3.21). Genes: SAMN04489717_5313 (A0A1H1Y5Z3)
  pyruvate + acetyl-CoA + H2O = (3R)-citramalate + CoA + H(+) [RHEA:19045]

Sub-pathway: L-isoleucine from 2-oxobutanoate
Step 1 of 4: acetolactate synthase (EC 2.2.1.6). Genes: SAMN04489717_5325 (A0A1H1Y6F3), SAMN04489717_5326 (A0A1H1Y6T1)
  2 pyruvate + H(+) = (2S)-2-acetolactate + CO2 [RHEA:25249]
Step 2 of 4: ketol-acid reductoisomerase (NADP(+)) (EC 1.1.1.86); ketol-acid reductoisomerase [NAD(P)(+)] (EC 1.1.1.383). Genes: ilvC (SAMN04489717_5324, A0A1H1Y7U6)
  (2R)-2,3-dihydroxy-3-methylbutanoate + NADP(+) = (2S)-2-acetolactate + NADPH + H(+) [RHEA:22068]
  (2R,3R)-2,3-dihydroxy-3-methylpentanoate + NADP(+) = (S)-2-ethyl-2-hydroxy-3-oxobutanoate + NADPH + H(+) [RHEA:13493]
Step 3 of 4: dihydroxy-acid dehydratase (EC 4.2.1.9). Genes: ilvD (SAMN04489717_5328, A0A1H1Y6U2)
  (2R)-2,3-dihydroxy-3-methylbutanoate = 3-methyl-2-oxobutanoate + H2O [RHEA:24809]
  (2R,3R)-2,3-dihydroxy-3-methylpentanoate = (S)-3-methyl-2-oxopentanoate + H2O [RHEA:27694]
Step 4 of 4: branched-chain-amino-acid transaminase (EC 2.6.1.42). Genes: SAMN04489717_5319 (A0A1H1Y6B6)
  L-leucine + 2-oxoglutarate = 4-methyl-2-oxopentanoate + L-glutamate [RHEA:18321]
  L-isoleucine + 2-oxoglutarate = (S)-3-methyl-2-oxopentanoate + L-glutamate [RHEA:24801]
  L-valine + 2-oxoglutarate = 3-methyl-2-oxobutanoate + L-glutamate [RHEA:24813]
